# SNIP1
Organism: Homo sapiens

Predicted complexes listed under this subunit:
SNIP1, WSB2 [hu.MAP3]
CLASRP, SNIP1 [hu.MAP]
SNIP1, WSB2, TMEM184B [hu.MAP2]
REN, SNIP1, WSB2, TMEM184B [hu.MAP2]
GTPBP1, SNIP1, DUSP19, WSB2 [hu.MAP3]
HNRNPUL2, SNIP1, YTHDC1, RALY [hu.MAP]
CLASRP, SNIP1, GPATCH8, LUC7L2 [hu.MAP]
HNRNPUL2, SNIP1, YTHDC1, RALY, TMCO1 [hu.MAP]
ZC3H14, NKAPD1, SNIP1, WSB2, TMEM184B [hu.MAP2]
ATXN1L, CLASRP, SNIP1, WSB2, TMEM184B [hu.MAP2]
REN, ATXN1L, CLASRP, SNIP1, WSB2, TMEM184B [hu.MAP2]
SRSF10, CLK1, CLK3, SRSF7, FIP1L1, APOBEC3F, SNIP1, YTHDC1, SPEN, SRSF8, MKRN1 [hu.MAP3]